EMBL GEMs Tepidicaulis marinus MA2: Fructose and mannose metabolism
Organism: Tepidicaulis marinus MA2
3 reactions and 4 genes.
The model file names no subsystems; reactions are grouped by the subsystem or pathway that their identifiers have in BiGG, VMH, KEGG or MetaCyc, so a group may be only a fragment of its pathway.

- D-Fructose 1-phosphate <=> Dihydroxyacetone phosphate + D-Glyceraldehyde in the cytosol. D Fructose 1 phosphate D glyceraldehyde 3 phosphate lyase (EC 4.1.2.13), no gene assigned.
- GTP + H+ + D-Mannose 1-phosphate => GDP-D-mannose + Diphosphate in the cytosol. Mannose 1 phosphate guanylyltransferase (EC 2.7.7.13), encoded by WP_045444636.1 or WP_045448745.1.
- NAD+ + D-Sorbitol => D-Fructose + H+ + NADH in the cytosol. D sorbitol dehydrogenase  D fructose producing (EC 1.1.1.15), encoded by WP_045448457.1 or WP_045448724.1.

Genes: WP_045444636.1, WP_045448745.1, WP_045448457.1, WP_045448724.1